EMBL GEMs Buchnera aphidicola str APS Acyrthosiphon pisum: Pentose phosphate pathway
Organism: Buchnera aphidicola str APS Acyrthosiphon pisum
10 reactions and 9 genes.
The model file names no subsystems; reactions are grouped by the subsystem or pathway that their identifiers have in BiGG, VMH, KEGG or MetaCyc, so a group may be only a fragment of its pathway.

- D-Glucose 6-phosphate + NADP+ <-> 6-phospho-D-glucono-1,5-lactone + H+ + NADPH in the cytosol. Glucose 6-phosphate dehydrogenase (EC 1.1.1.49), encoded by NP_240142.1.
- 6-phospho-D-glucono-1,5-lactone + H2O -> 6-Phospho-D-gluconate + H+ in the cytosol. 6-phosphogluconolactonase (EC 3.1.1.31), encoded by NP_240117.1.
- 6-Phospho-D-gluconate + NADP+ -> CO2 + NADPH + D-Ribulose 5-phosphate in the cytosol. Phosphogluconate dehydrogenase (EC 1.1.1.44), encoded by NP_239940.1.
- D-Ribulose 5-phosphate <-> D-Xylulose 5-phosphate in the cytosol. Ribulose 5-phosphate 3-epimerase (EC 5.1.3.1), encoded by NP_240344.1.
- Alpha-D-Ribose 5-phosphate + D-Xylulose 5-phosphate <-> Glyceraldehyde 3-phosphate + Sedoheptulose 7-phosphate in the cytosol. Transketolase (EC 2.2.1.1), encoded by NP_239927.1.
- Glyceraldehyde 3-phosphate + Sedoheptulose 7-phosphate <-> D-Erythrose 4-phosphate + D-Fructose 6-phosphate in the cytosol. Transaldolase (EC 2.2.1.2), encoded by NP_239926.1.
- Sedoheptulose 1,7-bisphosphate <-> Dihydroxyacetone phosphate + D-Erythrose 4-phosphate in the cytosol. Sedoheptulose 1,7-bisphosphate D-glyceraldehyde-3-phosphate-lyase (EC 4.1.2.13), encoded by NP_240263.1.
- D-Erythrose 4-phosphate + D-Xylulose 5-phosphate <-> D-Fructose 6-phosphate + Glyceraldehyde 3-phosphate in the cytosol. Transketolase (EC 2.2.1.1), encoded by NP_239927.1.
- ATP + Sedoheptulose 7-phosphate -> ADP + H+ + Sedoheptulose 1,7-bisphosphate in the cytosol. Phosphofructokinase (s7p) (EC 2.7.1.11), encoded by NP_240128.1.
- Alpha-D-Ribose 5-phosphate <-> D-Ribulose 5-phosphate in the cytosol. Ribose-5-phosphate isomerase (EC 5.3.1.6), encoded by NP_240226.1.